Amino sugar and nucleotide sugar metabolism - Methylocapsa polymorpha
KEGG pathway mpol00520
Organism: Methylocapsa polymorpha (Prokaryotes > Bacteria > Alphaproteobacteria > Methylocapsa)
Genes are placed on KEGG's reference pathway by orthology. The organism may not use every step.
Class: Metabolism > Glycan biosynthesis and metabolism

UDP-MurNAc biosynthesis, Fru-6P => UDP-MurNAc (module M00995, complete in this genome):
(1) D-Fructose 6-phosphate => D-Glucosamine 6-phosphate. L-Glutamine + D-Fructose 6-phosphate <=> L-Glutamate + D-Glucosamine 6-phosphate (R00768, EC 2.6.1.16). Catalysed by glutamine---fructose-6-phosphate transaminase (isomerizing): glmS (RZS28_18055).
(2) D-Glucosamine 6-phosphate <=> alpha-D-Glucosamine 1-phosphate. alpha-D-Glucosamine 1-phosphate <=> D-Glucosamine 6-phosphate (R02060, EC 5.4.2.10). Catalysed by phosphoglucosamine mutase: glmM (RZS28_00710).
(3) alpha-D-Glucosamine 1-phosphate => N-Acetyl-alpha-D-glucosamine 1-phosphate. Acetyl-CoA + alpha-D-Glucosamine 1-phosphate <=> CoA + N-Acetyl-alpha-D-glucosamine 1-phosphate (R05332, EC 2.3.1.157). Catalysed by bifunctional UDP-N-acetylglucosamine pyrophosphorylase / glucosamine-1-phosphate N-acetyltransferase: glmU (RZS28_18060).
(4) N-Acetyl-alpha-D-glucosamine 1-phosphate => UDP-N-acetyl-alpha-D-glucosamine. UTP + N-Acetyl-alpha-D-glucosamine 1-phosphate <=> Diphosphate + UDP-N-acetyl-alpha-D-glucosamine (R00416, EC 2.7.7.23). Catalysed by bifunctional UDP-N-acetylglucosamine pyrophosphorylase / glucosamine-1-phosphate N-acetyltransferase: glmU.
(5) UDP-N-acetyl-alpha-D-glucosamine => UDP-N-acetyl-3-(1-carboxyvinyl)-D-glucosamine. Phosphoenolpyruvate + UDP-N-acetyl-alpha-D-glucosamine <=> UDP-N-acetyl-3-(1-carboxyvinyl)-D-glucosamine + Orthophosphate (R00660, EC 2.5.1.7). Catalysed by UDP-N-acetylglucosamine 1-carboxyvinyltransferase: murA (RZS28_03435).
(6) UDP-N-acetyl-3-(1-carboxyvinyl)-D-glucosamine => UDP-N-acetylmuramate. UDP-N-acetylmuramate + NAD+ <=> UDP-N-acetyl-3-(1-carboxyvinyl)-D-glucosamine + NADH + H+ (R03191, EC 1.3.1.98). Catalysed by UDP-N-acetylmuramate dehydrogenase: murB (RZS28_12130). Alternatively: UDP-N-acetylmuramate + NADP+ <=> UDP-N-acetyl-3-(1-carboxyvinyl)-D-glucosamine + NADPH + H+ (R03192, EC 1.3.1.98). Catalysed by UDP-N-acetylmuramate dehydrogenase: murB.

UDP-Glc biosynthesis, Glc => UDP-Glc (module M00549, complete in this genome):
(1) alpha-D-Glucose => alpha-D-Glucose 6-phosphate. ATP + alpha-D-Glucose <=> ADP + alpha-D-Glucose 6-phosphate (R01786, EC 2.7.1.2). Catalysed by glucokinase: RZS28_15605.
(2) alpha-D-Glucose 6-phosphate <=> D-Glucose 1-phosphate. D-Glucose 1-phosphate <=> alpha-D-Glucose 6-phosphate (R00959, EC 5.4.2.2). Catalysed by phosphoglucomutase: RZS28_02110; phosphomannomutase / phosphoglucomutase: RZS28_09455.
(3) D-Glucose 1-phosphate <=> UDP-glucose. UTP + D-Glucose 1-phosphate <=> Diphosphate + UDP-glucose (R00289, EC 2.7.7.9). Catalysed by UTP--glucose-1-phosphate uridylyltransferase: galU (RZS28_06505).

GDP-Man biosynthesis, Fru-6P => GDP-Man (module M01000, complete in this genome):
(1) D-Fructose 6-phosphate <=> D-Mannose 6-phosphate. D-Mannose 6-phosphate <=> D-Fructose 6-phosphate (R00772, EC 5.3.1.8). Catalysed by mannose-1-phosphate guanylyltransferase / mannose-6-phosphate isomerase: RZS28_13780.
(2) D-Mannose 6-phosphate <=> D-Mannose 1-phosphate (R01818, EC 5.4.2.8). Catalysed by phosphomannomutase / phosphoglucomutase: RZS28_09455.
(3) D-Mannose 1-phosphate <=> GDP-mannose. GTP + D-Mannose 1-phosphate <=> Diphosphate + GDP-mannose (R00885, EC 2.7.7.13). Catalysed by mannose-1-phosphate guanylyltransferase / mannose-6-phosphate isomerase: RZS28_13780.

UDP-GlcA/GalA biosynthesis, UDP-Glc => UDP-GlcA => UDP-GalA (module M00999, complete in this genome):
(1) UDP-glucose => UDP-glucuronate. UDP-glucose + H2O + 2 NAD+ <=> UDP-glucuronate + 2 NADH + 2 H+ (R00286, EC 1.1.1.22). Catalysed by UDPglucose 6-dehydrogenase: RZS28_05880.
(2) UDP-glucuronate <=> UDP-D-galacturonate (R01385, EC 5.1.3.6). Catalysed by UDP-glucuronate 4-epimerase: RZS28_01970.

UDP-MurNAc biosynthesis, anhMurNAc => UDP-MurNAc (module M00996, partly present):
(1) 1,6-Anhydro-N-acetyl-beta-muramate => N-Acetylmuramic acid 6-phosphate. ATP + 1,6-Anhydro-N-acetyl-beta-muramate + H2O <=> ADP + N-Acetylmuramic acid 6-phosphate (R12755, EC 2.7.1.170). Catalysed by anhydro-N-acetylmuramic acid kinase: RZS28_13700.
(2) N-Acetylmuramic acid 6-phosphate => N-Acetylmuramate. Reaction R11785. No gene is listed for this step.
(3) N-Acetylmuramate => N-Acetylmuramic acid alpha-1-phosphate. N-Acetylmuramate + ATP <=> N-Acetylmuramic acid alpha-1-phosphate + ADP (R11024, EC 2.7.1.221). Catalysed by N-acetylmuramate 1-kinase: tsaE (RZS28_17080).
(4) N-Acetylmuramic acid alpha-1-phosphate => UDP-N-acetylmuramate. N-Acetylmuramic acid alpha-1-phosphate + UTP <=> UDP-N-acetylmuramate + Diphosphate (R11025, EC 2.7.7.99). Catalysed by N-acetyl-alpha-D-muramate 1-phosphate uridylyltransferase: RZS28_17075.

Further reactions:
* UDP-glucose <=> UDP-alpha-D-galactose (R00291, EC 5.1.3.2). Catalysed by UDP-glucose 4-epimerase: galE (RZS28_06510).
* N-Acetyl-D-glucosamine => N-Acetyl-alpha-D-glucosamine 1-phosphate. N-Acetyl-D-glucosamine + ATP <=> N-Acetyl-alpha-D-glucosamine 1-phosphate + ADP (R08968, EC 2.7.1.162, 2.7.1.-). Catalysed by N-acetylmuramate 1-kinase: tsaE.
* Chitobiose => N-Acetyl-D-glucosamine. Chitobiose + H2O <=> 2 N-Acetyl-D-glucosamine (R00022, EC 3.2.1.52). Catalysed by beta-N-acetylhexosaminidase: nagZ (RZS28_10695).
* alpha-D-Glucose 6-phosphate <=> beta-D-Fructose 6-phosphate (R02740, EC 5.3.1.9). Catalysed by glucose-6-phosphate isomerase: pgi (RZS28_07410).
* alpha-D-Glucose 6-phosphate <=> D-Fructose 6-phosphate (R13199, EC 5.3.1.9). Catalysed by glucose-6-phosphate isomerase: pgi.
* D-Glucose 1-phosphate <=> ADP-glucose. ATP + D-Glucose 1-phosphate <=> Diphosphate + ADP-glucose (R00948, EC 2.7.7.27). Catalysed by glucose-1-phosphate adenylyltransferase: glgC (RZS28_02100).
* D-Glucose 1-phosphate <=> CDP-glucose. CTP + D-Glucose 1-phosphate <=> Diphosphate + CDP-glucose (R00956, EC 2.7.7.33). Catalysed by glucose-1-phosphate cytidylyltransferase: RZS28_08270.
* D-Glucose 1-phosphate => dTDP-glucose. dTTP + D-Glucose 1-phosphate <=> Diphosphate + dTDP-glucose (R02328, EC 2.7.7.24). Catalysed by glucose-1-phosphate thymidylyltransferase: rfbA (RZS28_04350).
* D-Mannose => D-Mannose 6-phosphate. Protein N(pi)-phospho-L-histidine + D-Mannose <=> Protein histidine + D-Mannose 6-phosphate (R02630, EC 2.7.1.191). Catalysed by mannose PTS system EIIA component: RZS28_00525.
* D-Fructose => D-Fructose 6-phosphate. ATP + D-Fructose <=> ADP + D-Fructose 6-phosphate (R00760, EC 2.7.1.4). Catalysed by fructokinase: RZS28_02705.

Modules complete in this genome:
* UDP-Glc biosynthesis, Glc => UDP-Glc (M00549)
* UDP-GlcNAc biosynthesis, prokaryotes, Fru-6P => UDP-GlcNAc (M00909)
* UDP-MurNAc biosynthesis, Fru-6P => UDP-MurNAc (M00995)
* UDP-GlcA/GalA biosynthesis, UDP-Glc => UDP-GlcA => UDP-GalA (M00999)
* GDP-Man biosynthesis, Fru-6P => GDP-Man (M01000)
